Pyridoxal 5'-phosphate salvage in Thinocorus orbignyianus

Class: Cofactor metabolism. Proteins placed by automatic annotation (unreviewed entries).

Sub-pathway: pyridoxal 5'-phosphate from pyridoxal
Step 1 of 1: pyridoxal kinase (EC 2.7.1.35). Genes: Pdxk (THIORB_R01344, A0A7L1XL19)
  pyridoxal + ATP = pyridoxal 5'-phosphate + ADP + H(+) [RHEA:10224]
  pyridoxamine + ATP = pyridoxamine 5'-phosphate + ADP + H(+) [RHEA:25104]
  pyridoxine + ATP = pyridoxine 5'-phosphate + ADP + H(+) [RHEA:25108]

Sub-pathway: pyridoxal 5'-phosphate from pyridoxine 5'-phosphate
Step 1 of 1: pyridoxal 5'-phosphate synthase (EC 1.4.3.5). Genes: Pnpo (THIORB_R13008, A0A7L1XZZ4)
  pyridoxine 5'-phosphate + O2 = pyridoxal 5'-phosphate + H2O2 [RHEA:15149]
  pyridoxamine 5'-phosphate + O2 + H2O = pyridoxal 5'-phosphate + H2O2 + NH4(+) [RHEA:15817]
